EMBL GEMs Aliterella atlantica CENA595: Glycerophospholipid metabolism
Organism: Aliterella atlantica CENA595
112 reactions and 14 genes.
The model file names no subsystems; reactions are grouped by the subsystem or pathway that their identifiers have in BiGG, VMH, KEGG or MetaCyc, so a group may be only a fragment of its pathway.

1. Acyl-(acyl carrier protein):phosphate acyltransferase (C12:0)
   Dodecanoyl-ACP (n-C12:0ACP) + H+ + Phosphate → Acyl carrier protein + Dodecanoly-phosphate (n-C12:0)  (cytosol)
   Genes: WP_045053511.1

2. Acylphosphatase (C12:0)
   Dodecanoly-phosphate (n-C12:0) + H2O → Dodecanoate (n-C12:0) + 2 H+ + Phosphate  (cytosol)
   Genes: WP_045055170.1

3. 2-acyl-glycerophospho-ethanolamine acyltransferase (n-C12:0)
   2-Acyl-sn-glycero-3-phosphoethanolamine (n-C12:0) + ATP + Dodecanoate (n-C12:0) → AMP + Phosphatidylethanolamine (didodecanoyl, n-C12:0) + Diphosphate  (cytosol)
   Genes: WP_045054390.1

4. Acyl-(acyl carrier protein):phosphate acyltransferase (C14:0)
   H+ + Myristoyl-ACP (n-C14:0ACP) + Phosphate → Acyl carrier protein + Tetradecanoyl-phosphate (n-C14:0)  (cytosol)
   Genes: WP_045053511.1

5. Acylphosphatase (C14:0)
   H2O + Tetradecanoyl-phosphate (n-C14:0) → 2 H+ + Phosphate + Tetradecanoate (n-C14:0)  (cytosol)
   Genes: WP_045055170.1

6. 2-acyl-glycerophospho-ethanolamine acyltransferase (n-C14:0)
   2-Acyl-sn-glycero-3-phosphoethanolamine (n-C14:0) + ATP + Tetradecanoate (n-C14:0) → AMP + Phosphatidylethanolamine (ditetradecanoyl, n-C14:0) + Diphosphate  (cytosol)
   Genes: WP_045054390.1

7. Acyl-(acyl carrier protein):phosphate acyltransferase (C14:1)
   H+ + Phosphate + Cis-tetradec-7-enoyl-[acyl-carrier protein] (n-C14:1) → Acyl carrier protein + Tetradecanoyl-phosphate (n-C14:1)  (cytosol)
   Genes: WP_045053511.1

8. Acylphosphatase (C14:1)
   H2O + Tetradecanoyl-phosphate (n-C14:1) → 2 H+ + Phosphate + Tetradecenoate (n-C14:1)  (cytosol)
   Genes: WP_045055170.1

9. 2-acyl-glycerophospho-ethanolamine acyltransferase (n-C14:1)
   2-Acyl-sn-glycero-3-phosphoethanolamine (n-C14:1) + ATP + Tetradecenoate (n-C14:1) → AMP + Phosphatidylethanolamine (ditetradec-7-enoyl, n-C14:1) + Diphosphate  (cytosol)
   Genes: WP_045054390.1

10. Acyl-(acyl carrier protein):phosphate acyltransferase (C16:0)
   H+ + Palmitoyl-ACP (n-C16:0ACP) + Phosphate → Acyl carrier protein + Hexadecanoyl-phosphate (n-C16:0)  (cytosol)
   Genes: WP_045053511.1

11. Acylphosphatase (C16:0)
   H2O + Hexadecanoyl-phosphate (n-C16:0) → 2 H+ + Hexadecanoate (n-C16:0) + Phosphate  (cytosol)
   Genes: WP_045055170.1

12. 2-acyl-glycerophospho-ethanolamine acyltransferase (n-C16:0), EC 2.3.1.40
   2-Acyl-sn-glycero-3-phosphoethanolamine (n-C16:0) + ATP + Hexadecanoate (n-C16:0) → AMP + Phosphatidylethanolamine (dihexadecanoyl, n-C16:0) + Diphosphate  (cytosol)
   Genes: WP_045054390.1

13. 2-acyl-glycerophospho-glycerol acyltransferase (n-C16:0)
   2-Acyl-sn-glycero-3-phosphoglycerol (n-C16:0) + ATP + Hexadecanoate (n-C16:0) → AMP + Phosphatidylglycerol (dihexadecanoyl, n-C16:0) + Diphosphate  (cytosol)
   Genes: WP_045054390.1

14. Acyl-(acyl carrier protein):phosphate acyltransferase (C16:1)
   H+ + Cis-hexadec-9-enoyl-[acyl-carrier protein] (n-C16:1) + Phosphate → Acyl carrier protein + Hexadecanoyl-phosphate (n-C16:1)  (cytosol)
   Genes: WP_045053511.1

15. Acylphosphatase (C16:1)
   H2O + Hexadecanoyl-phosphate (n-C16:1) → 2 H+ + Hexadecenoate (n-C16:1) + Phosphate  (cytosol)
   Genes: WP_045055170.1

16. Acyl-(acyl carrier protein):phosphate acyltransferase (C18:0)
   H+ + Octadecanoyl-ACP (n-C18:0ACP) + Phosphate → Acyl carrier protein + Octadecanoyl-phosphate (n-C18:0)  (cytosol)
   Genes: WP_045053511.1

17. Acylphosphatase (C18:0)
   H2O + Octadecanoyl-phosphate (n-C18:0) → 2 H+ + Octadecanoate (n-C18:0) + Phosphate  (cytosol)
   Genes: WP_045055170.1

18. 2-acyl-glycerophospho-ethanolamine acyltransferase (n-C18:0), EC 2.3.1.40
   2-Acyl-sn-glycero-3-phosphoethanolamine (n-C18:0) + ATP + Octadecanoate (n-C18:0) → AMP + Phosphatidylethanolamine (dioctadecanoyl, n-C18:0) + Diphosphate  (cytosol)
   Genes: WP_045054390.1

19. 2-acyl-glycerophospho-glycerol acyltransferase (n-C18:0)
   2-Acyl-sn-glycero-3-phosphoglycerol (n-C18:0) + ATP + Octadecanoate (n-C18:0) → AMP + Phosphatidylglycerol (dioctadecanoyl, n-C18:0) + Diphosphate  (cytosol)
   Genes: WP_045054390.1

20. Acyl-(acyl carrier protein):phosphate acyltransferase (C18:1)
   H+ + Cis-octadec-11-enoyl-[acyl-carrier protein] (n-C18:1) + Phosphate → Acyl carrier protein + Octadecanoyl-phosphate (n-C18:1)  (cytosol)
   Genes: WP_045053511.1

21. Acylphosphatase (C18:1)
   H2O + Octadecanoyl-phosphate (n-C18:1) → 2 H+ + Octadecenoate (n-C18:1) + Phosphate  (cytosol)
   Genes: WP_045055170.1

22. 2-acyl-glycerophospho-ethanolamine acyltransferase (n-C18:1)
   2-Acyl-sn-glycero-3-phosphoethanolamine (n-C18:1) + ATP + Octadecenoate (n-C18:1) → AMP + Phosphatidylethanolamine (dioctadec-11-enoyl, n-C18:1) + Diphosphate  (cytosol)
   Genes: WP_045054390.1

23. 2-acyl-glycerophospho-glycerol acyltransferase (n-C18:1)
   2-Acyl-sn-glycero-3-phosphoglycerol (n-C18:1) + ATP + Octadecenoate (n-C18:1) → AMP + Phosphatidylglycerol (dioctadec-11-enoyl, n-C18:1) + Diphosphate  (cytosol)
   Genes: WP_045054390.1

24. Diacylglycerol kinase (n-C12:0)
   1,2-Diacyl-sn-glycerol (didodecanoyl, n-C12:0) + ATP → ADP + H+ + 1,2-didodecanoyl-sn-glycerol 3-phosphate  (cytosol)
   Genes: WP_045052939.1 or WP_045056136.1

25. CDP-diacylglycerol synthetase (n-C12:0), EC 2.7.7.41
   CTP + H+ + 1,2-didodecanoyl-sn-glycerol 3-phosphate → CDP-1,2-didodecanoylglycerol + Diphosphate  (cytosol)
   Genes: WP_052672269.1

26. Phosphatidylglycerol synthase (n-C12:0), EC 2.7.8.5
   CDP-1,2-didodecanoylglycerol + Glycerol 3-phosphate → CMP + H+ + Phosphatidylglycerophosphate (didodecanoyl, n-C12:0)  (cytosol)

27. Phosphatidylglycerol phosphate phosphatase (n-C14:0), EC 3.1.3.27
   H2O + Phosphatidylglycerophosphate (didodecanoyl, n-C12:0) → Phosphatidylglycerol (didodecanoyl, n-C12:0) + Phosphate  (cytosol)

28. Diacylglycerol kinase (n-C14:0)
   1,2-Diacyl-sn-glycerol (ditetradecanoyl, n-C14:0) + ATP → ADP + H+ + 1,2-ditetradecanoyl-sn-glycerol 3-phosphate  (cytosol)
   Genes: WP_045052939.1 or WP_045056136.1

29. CDP-diacylglycerol synthetase (n-C14:0), EC 2.7.7.41
   CTP + H+ + 1,2-ditetradecanoyl-sn-glycerol 3-phosphate → CDP-1,2-ditetradecanoylglycerol + Diphosphate  (cytosol)
   Genes: WP_052672269.1

30. Phosphatidylglycerol synthase (n-C14:0)
   CDP-1,2-ditetradecanoylglycerol + Glycerol 3-phosphate → CMP + H+ + Phosphatidylglycerophosphate (ditetradecanoyl, n-C14:0)  (cytosol)

31. Phosphatidylglycerol phosphate phosphatase (n-C14:0)
   H2O + Phosphatidylglycerophosphate (ditetradecanoyl, n-C14:0) → Phosphatidylglycerol (ditetradecanoyl, n-C14:0) + Phosphate  (cytosol)

32. Diacylglycerol kinase (n-C14:1)
   1,2-Diacyl-sn-glycerol (ditetradec-7-enoyl, n-C14:1) + ATP → ADP + H+ + 1,2-ditetradec-7-enoyl-sn-glycerol 3-phosphate  (cytosol)
   Genes: WP_045052939.1

33. CDP-diacylglycerol synthetase (n-C14:1), EC 2.7.7.41
   CTP + H+ + 1,2-ditetradec-7-enoyl-sn-glycerol 3-phosphate → CDP-1,2-ditetradec-7-enoylglycerol + Diphosphate  (cytosol)
   Genes: WP_052672269.1

34. Phosphatidylglycerol synthase (n-C14:1)
   CDP-1,2-ditetradec-7-enoylglycerol + Glycerol 3-phosphate → CMP + H+ + Phosphatidylglycerophosphate (ditetradec-7-enoyl, n-C14:1)  (cytosol)

35. Phosphatidylglycerol phosphate phosphatase (n-C14:1)
   H2O + Phosphatidylglycerophosphate (ditetradec-7-enoyl, n-C14:1) → Phosphatidylglycerol (ditetradec-7-enoyl, n-C14:1) + Phosphate  (cytosol)

36. Diacylglycerol kinase (n-C16:0), EC 2.7.1.107
   1,2-Diacyl-sn-glycerol (dihexadecanoyl, n-C16:0) + ATP → ADP + H+ + 1,2-dihexadecanoyl-sn-glycerol 3-phosphate  (cytosol)
   Genes: WP_045052939.1 or WP_045056136.1

37. CDP-diacylglycerol synthetase (n-C16:0), EC 2.7.7.41
   CTP + H+ + 1,2-dihexadecanoyl-sn-glycerol 3-phosphate → CDP-1,2-dihexadecanoylglycerol + Diphosphate  (cytosol)
   Genes: WP_045056884.1 or WP_052672269.1

38. Phosphatidylglycerol synthase (n-C16:0), EC 2.7.8.5
   CDP-1,2-dihexadecanoylglycerol + Glycerol 3-phosphate → CMP + H+ + Phosphatidylglycerophosphate (dihexadecanoyl, n-C16:0)  (cytosol)
   Genes: WP_045055650.1

39. Diacylglycerol kinase (n-C16:1)
   1,2-Diacyl-sn-glycerol (dihexadec-9-enoyl, n-C16:1) + ATP → ADP + H+ + 1,2-dihexadec-9-enoyl-sn-glycerol 3-phosphate  (cytosol)
   Genes: WP_045052939.1 or WP_045056136.1

40. CDP-diacylglycerol synthetase (n-C16:1), EC 2.7.7.41
   CTP + H+ + 1,2-dihexadec-9-enoyl-sn-glycerol 3-phosphate → CDP-1,2-dihexadec-9-enoylglycerol + Diphosphate  (cytosol)
   Genes: WP_045056884.1 or WP_052672269.1

41. Phosphatidylglycerol synthase (n-C16:1), EC 2.7.8.5
   CDP-1,2-dihexadec-9-enoylglycerol + Glycerol 3-phosphate → CMP + H+ + Phosphatidylglycerophosphate (dihexadec-9-enoyl, n-C16:1)  (cytosol)
   Genes: WP_045055650.1

42. Phosphatidylglycerol phosphate phosphatase (n-C16:1), EC 3.1.3.27
   H2O + Phosphatidylglycerophosphate (dihexadec-9-enoyl, n-C16:1) → Phosphatidylglycerol (dihexadec-9-enoyl, n-C16:1) + Phosphate  (cytosol)

43. Phosphatidylserine syntase (n-C16:1), EC 2.7.8.8
   CDP-1,2-dihexadec-9-enoylglycerol + L-Serine → CMP + H+ + Phosphatidylserine (dihexadec-9-enoyl, n-C16:1)  (cytosol)

44. Phosphatidylserine decarboxylase (n-C16:1), EC 4.1.1.65
   H+ + Phosphatidylserine (dihexadec-9-enoyl, n-C16:1) → CO2 + Phosphatidylethanolamine (dihexadec-9enoyl, n-C16:1)  (cytosol)

45. Diacylglycerol kinase (n-C18:0)
   1,2-Diacyl-sn-glycerol (dioctadecanoyl, n-C18:0) + ATP → ADP + H+ + 1,2-dioctadecanoyl-sn-glycerol 3-phosphate  (cytosol)
   Genes: WP_045052939.1 or WP_045056136.1

46. CDP-diacylglycerol synthetase (n-C18:0), EC 2.7.7.41
   CTP + H+ + 1,2-dioctadecanoyl-sn-glycerol 3-phosphate → CDP-1,2-dioctadecanoylglycerol + Diphosphate  (cytosol)
   Genes: WP_045056884.1 or WP_052672269.1

47. Phosphatidylglycerol synthase (n-C18:0), EC 2.7.8.5
   CDP-1,2-dioctadecanoylglycerol + Glycerol 3-phosphate → CMP + H+ + Phosphatidylglycerophosphate (dioctadecanoyl, n-C18:0)  (cytosol)
   Genes: WP_045055650.1

48. Diacylglycerol kinase (n-C18:1)
   1,2-Diacyl-sn-glycerol (dioctadec-11-enoyl, n-C18:1) + ATP → ADP + H+ + 1,2-dioctadec-11-enoyl-sn-glycerol 3-phosphate  (cytosol)
   Genes: WP_045052939.1 or WP_045056136.1

49. CDP-diacylglycerol synthetase (n-C18:1), EC 2.7.7.41
   CTP + H+ + 1,2-dioctadec-11-enoyl-sn-glycerol 3-phosphate → CDP-1,2-dioctadec-11-enoylglycerol + Diphosphate  (cytosol)
   Genes: WP_045056884.1 or WP_052672269.1

50. Phosphatidylglycerol synthase (n-C18:1), EC 2.7.8.5
   CDP-1,2-dioctadec-11-enoylglycerol + Glycerol 3-phosphate → CMP + H+ + Phosphatidylglycerophosphate (dioctadec-11-enoyl, n-C18:1)  (cytosol)
   Genes: WP_045055650.1

51. Lysophospholipase L2 (2-acylglycerophosphotidate, n-C12:0), EC 3.1.1.5
   2-dodecanoyl-sn-glycerol 3-phosphate + H2O → Dodecanoate (n-C12:0) + Glycerol 3-phosphate + 2 H+  (cytosol)

52. Glycerol-3-phosphate acyltransferase (C12:0), EC 2.3.1.15
   Dodecanoyl-ACP (n-C12:0ACP) + Glycerol 3-phosphate → 1-dodecanoyl-sn-glycerol 3-phosphate + Acyl carrier protein  (cytosol)
   Genes: WP_045053511.1

53. 1-tetradecanoyl-sn-glycerol 3-phosphate O-acyltransferase (n-C12:0), EC 2.3.1.51
   1-dodecanoyl-sn-glycerol 3-phosphate + Dodecanoyl-ACP (n-C12:0ACP) → Acyl carrier protein + 1,2-didodecanoyl-sn-glycerol 3-phosphate  (cytosol)
   Genes: WP_045054504.1

54. Glycerol-3-phosphate acyltransferase (C14:0), EC 2.3.1.15
   Glycerol 3-phosphate + Myristoyl-ACP (n-C14:0ACP) → 1-tetradecanoyl-sn-glycerol 3-phosphate + Acyl carrier protein  (cytosol)
   Genes: WP_045053511.1

55. 1-tetradecanoyl-sn-glycerol 3-phosphate O-acyltransferase (n-C14:0), EC 2.3.1.51
   1-tetradecanoyl-sn-glycerol 3-phosphate + Myristoyl-ACP (n-C14:0ACP) → Acyl carrier protein + 1,2-ditetradecanoyl-sn-glycerol 3-phosphate  (cytosol)
   Genes: WP_045054504.1

56. Glycerol-3-phosphate acyltransferase (C14:1), EC 2.3.1.15
   Glycerol 3-phosphate + Cis-tetradec-7-enoyl-[acyl-carrier protein] (n-C14:1) → 1-tetradec-7-enoyl-sn-glycerol 3-phosphate + Acyl carrier protein  (cytosol)

57. 1-tetradec-7-enoyl-sn-glycerol 3-phosphate O-acyltransferase (n-C14:1), EC 2.3.1.51
   1-tetradec-7-enoyl-sn-glycerol 3-phosphate + Cis-tetradec-7-enoyl-[acyl-carrier protein] (n-C14:1) → Acyl carrier protein + 1,2-ditetradec-7-enoyl-sn-glycerol 3-phosphate  (cytosol)
   Genes: WP_045054504.1

58. Glycerol-3-phosphate acyltransferase (C16:0), EC 2.3.1.15
   Glycerol 3-phosphate + Palmitoyl-ACP (n-C16:0ACP) → 1-hexadecanoyl-sn-glycerol 3-phosphate + Acyl carrier protein  (cytosol)
   Genes: WP_045053511.1

59. 1-hexadecanoyl-sn-glycerol 3-phosphate O-acyltransferase (n-C16:0), EC 2.3.1.51
   1-hexadecanoyl-sn-glycerol 3-phosphate + Palmitoyl-ACP (n-C16:0ACP) → Acyl carrier protein + 1,2-dihexadecanoyl-sn-glycerol 3-phosphate  (cytosol)
   Genes: WP_045053509.1 or WP_045054504.1

60. Glycerol-3-phosphate acyltransferase (C16:1), EC 2.3.1.15
   Glycerol 3-phosphate + Cis-hexadec-9-enoyl-[acyl-carrier protein] (n-C16:1) → 1-hexadec-9-enoyl-sn-glycerol 3-phosphate + Acyl carrier protein  (cytosol)
   Genes: WP_045053511.1

61. 1-hexadec-7-enoyl-sn-glycerol 3-phosphate O-acyltransferase (n-C16:1), EC 2.3.1.51
   1-hexadec-9-enoyl-sn-glycerol 3-phosphate + Cis-hexadec-9-enoyl-[acyl-carrier protein] (n-C16:1) → Acyl carrier protein + 1,2-dihexadec-9-enoyl-sn-glycerol 3-phosphate  (cytosol)
   Genes: WP_045053509.1 or WP_045054504.1

62. Glycerol-3-phosphate acyltransferase (C18:0), EC 2.3.1.15
   Glycerol 3-phosphate + Octadecanoyl-ACP (n-C18:0ACP) → 1-octadecanoyl-sn-glycerol 3-phosphate + Acyl carrier protein  (cytosol)
   Genes: WP_045053511.1

63. 1-octadecanoyl-sn-glycerol 3-phosphate O-acyltransferase (n-C18:0), EC 2.3.1.51
   1-octadecanoyl-sn-glycerol 3-phosphate + Octadecanoyl-ACP (n-C18:0ACP) → Acyl carrier protein + 1,2-dioctadecanoyl-sn-glycerol 3-phosphate  (cytosol)
   Genes: WP_045053509.1 or WP_045054504.1

64. Glycerol-3-phosphate acyltransferase (C18:1), EC 2.3.1.15
   Glycerol 3-phosphate + Cis-octadec-11-enoyl-[acyl-carrier protein] (n-C18:1) → 1-octadec-11-enoyl-sn-glycerol 3-phosphate + Acyl carrier protein  (cytosol)
   Genes: WP_045053511.1

65. 1-octadec-7-enoyl-sn-glycerol 3-phosphate O-acyltransferase (n-C18:1), EC 2.3.1.51
   1-octadec-11-enoyl-sn-glycerol 3-phosphate + Cis-octadec-11-enoyl-[acyl-carrier protein] (n-C18:1) → Acyl carrier protein + 1,2-dioctadec-11-enoyl-sn-glycerol 3-phosphate  (cytosol)
   Genes: WP_045053509.1 or WP_045054504.1

66. Glycerol-3-phosphate dehydrogenase (NAD), EC 1.1.1.94
   Glycerol 3-phosphate + NAD+ ⇌ Dihydroxyacetone phosphate + H+ + NADH  (cytosol)
   Genes: WP_045053931.1 or WP_045054482.1

67. Lysophospholipase L2 (2-acylglycerophosphotidate, n-C14:0), EC 3.1.1.5
   2-tetradecanoyl-sn-glycerol 3-phosphate + H2O → Glycerol 3-phosphate + 2 H+ + Tetradecanoate (n-C14:0)  (cytosol)

68. Lysophospholipase L2 (2-acylglycerophosphotidate, n-C14:1), EC 3.1.1.5
   2-tetradec-7-enoyl-sn-glycerol 3-phosphate + H2O → Glycerol 3-phosphate + 2 H+ + Tetradecenoate (n-C14:1)  (cytosol)

69. Lysophospholipase L2 (2-acylglycerophosphotidate, n-C18:0), EC 3.1.1.5
   2-octadecanoyl-sn-glycerol 3-phosphate + H2O → Glycerol 3-phosphate + 2 H+ + Octadecanoate (n-C18:0)  (cytosol)

70. Lysophospholipase L2 (2-acylglycerophosphotidate, n-C18:1)
   2-octadec-11-enoyl-sn-glycerol 3-phosphate + H2O → Glycerol 3-phosphate + 2 H+ + Octadecenoate (n-C18:1)  (cytosol)

71. Lysophospholipase L2 (2-acylglycerophosphoethanolamine, n-C16:1)
   2-Acyl-sn-glycero-3-phosphoethanolamine (n-C16:1) + H2O → Sn-Glycero-3-phosphoethanolamine + H+ + Hexadecenoate (n-C16:1)  (cytosol)

72. Glycerophosphodiester phosphodiesterase (Glycerophosphoethanolamine), EC 3.1.4.46
   Sn-Glycero-3-phosphoethanolamine + H2O → Ethanolamine + Glycerol 3-phosphate + H+  (cytosol)
   Genes: WP_045054283.1

73. Phosphatidate phosphatase (periplasmic, n-C16:0), EC 3.1.3.4
   H2O + 1,2-dihexadecanoyl-sn-glycerol 3-phosphate → 1,2-Diacyl-sn-glycerol (dihexadecanoyl, n-C16:0) + Phosphate  (periplasm)

74. Phosphatidylglycerol phosphate phosphatase (periplasm, n-C16:0), EC 3.1.3.27
   H2O + Phosphatidylglycerophosphate (dihexadecanoyl, n-C16:0) → Phosphatidylglycerol (dihexadecanoyl, n-C16:0) + Phosphate  (periplasm)

75. Phospholipase A1 (phosphatidylglycerol, n-C16:0) (periplasm)
   H2O + Phosphatidylglycerol (dihexadecanoyl, n-C16:0) → 2-Acyl-sn-glycero-3-phosphoglycerol (n-C16:0) + H+ + Hexadecanoate (n-C16:0)  (periplasm)

76. Phospholipase A2 (phosphatidylglycerol, n-C16:0) (periplasm)
   H2O + Phosphatidylglycerol (dihexadecanoyl, n-C16:0) → 1-Acyl-sn-glycero-3-phosphoglycerol (n-C16:0) + H+ + Hexadecanoate (n-C16:0)  (periplasm)

77. Lysophospholipase L1 (2-acylglycerophosphoglycerol, n-C16:0) (periplasm)
   1-Acyl-sn-glycero-3-phosphoglycerol (n-C16:0) + H2O → Glycerophosphoglycerol + H+ + Hexadecanoate (n-C16:0)  (periplasm)

78. Phosphatidylglycerol phosphate phosphatase (periplasm, n-C16:1), EC 3.1.3.27
   H2O + Phosphatidylglycerophosphate (dihexadec-9-enoyl, n-C16:1) → Phosphatidylglycerol (dihexadec-9-enoyl, n-C16:1) + Phosphate  (periplasm)

79. Cardiolipin synthase (periplasmic, n-C16:1)
   2 Phosphatidylglycerol (dihexadec-9-enoyl, n-C16:1) ⇌ Cardiolipin (tetrahexadec-9-enoyl, n-C16:1) + Glycerol  (periplasm)
   Genes: WP_045055482.1

80. Cardiolipin hydrolase (periplasm, n-C16:1)
   Cardiolipin (tetrahexadec-9-enoyl, n-C16:1) + H2O → H+ + 1,2-dihexadec-9-enoyl-sn-glycerol 3-phosphate + Phosphatidylglycerol (dihexadec-9-enoyl, n-C16:1)  (periplasm)

81. Phosphatidate phosphatase (periplasmic, n-C16:1)
   H2O + 1,2-dihexadec-9-enoyl-sn-glycerol 3-phosphate → 1,2-Diacyl-sn-glycerol (dihexadec-9-enoyl, n-C16:1) + Phosphate  (periplasm)

82. Cardiolipin synthase (periplasmic, n-C12:0)
   2 Phosphatidylglycerol (didodecanoyl, n-C12:0) ⇌ Cardiolipin (tetradodecanoyl, n-C12:0) + Glycerol  (periplasm)
   Genes: WP_045055482.1

83. Cardiolipin hydrolase (periplasm, n-C12:0)
   Cardiolipin (tetradodecanoyl, n-C12:0) + H2O → H+ + 1,2-didodecanoyl-sn-glycerol 3-phosphate + Phosphatidylglycerol (didodecanoyl, n-C12:0)  (periplasm)

84. Phosphatidate phosphatase (periplasmic, n-C12:0)
   H2O + 1,2-didodecanoyl-sn-glycerol 3-phosphate → 1,2-Diacyl-sn-glycerol (didodecanoyl, n-C12:0) + Phosphate  (periplasm)

85. Phospholipase A1 (phosphatidate, n-C12:0) (periplasm), EC 3.1.1.32
   H2O + 1,2-didodecanoyl-sn-glycerol 3-phosphate → 2-dodecanoyl-sn-glycerol 3-phosphate + Dodecanoate (n-C12:0)  (periplasm)

86. Cardiolipin synthase (periplasmic, n-C14:0)
   2 Phosphatidylglycerol (ditetradecanoyl, n-C14:0) ⇌ Cardiolipin (tetratetradecanoyl, n-C14:0) + Glycerol  (periplasm)
   Genes: WP_045055482.1

87. Cardiolipin hydrolase (periplasm, n-C14:0)
   Cardiolipin (tetratetradecanoyl, n-C14:0) + H2O → H+ + 1,2-ditetradecanoyl-sn-glycerol 3-phosphate + Phosphatidylglycerol (ditetradecanoyl, n-C14:0)  (periplasm)

88. Phosphatidate phosphatase (periplasmic, n-C14:0)
   H2O + 1,2-ditetradecanoyl-sn-glycerol 3-phosphate → 1,2-Diacyl-sn-glycerol (ditetradecanoyl, n-C14:0) + Phosphate  (periplasm)

89. Phospholipase A1 (phosphatidate, n-C14:0) (periplasm), EC 3.1.1.32
   H2O + 1,2-ditetradecanoyl-sn-glycerol 3-phosphate → 2-tetradecanoyl-sn-glycerol 3-phosphate + Tetradecanoate (n-C14:0)  (periplasm)

90. Cardiolipin synthase (periplasmic, n-C14:1)
   2 Phosphatidylglycerol (ditetradec-7-enoyl, n-C14:1) ⇌ Cardiolipin (tetratetradec-7-enoyl, n-C14:1) + Glycerol  (periplasm)
   Genes: WP_045055482.1

91. Cardiolipin hydrolase (periplasm, n-C14:1)
   Cardiolipin (tetratetradec-7-enoyl, n-C14:1) + H2O → H+ + 1,2-ditetradec-7-enoyl-sn-glycerol 3-phosphate + Phosphatidylglycerol (ditetradec-7-enoyl, n-C14:1)  (periplasm)

92. Phosphatidate phosphatase (periplasmic, n-C14:1)
   H2O + 1,2-ditetradec-7-enoyl-sn-glycerol 3-phosphate → 1,2-Diacyl-sn-glycerol (ditetradec-7-enoyl, n-C14:1) + Phosphate  (periplasm)

93. Phospholipase A1 (phosphatidate, n-C14:1) (periplasm), EC 3.1.1.32
   H2O + 1,2-ditetradec-7-enoyl-sn-glycerol 3-phosphate → 2-tetradec-7-enoyl-sn-glycerol 3-phosphate + Tetradecenoate (n-C14:1)  (periplasm)

94. Cardiolipin synthase (periplasmic, n-C18:0)
   2 Phosphatidylglycerol (dioctadecanoyl, n-C18:0) ⇌ Cardiolipin (tetraoctadecanoyl, n-C18:0) + Glycerol  (periplasm)
   Genes: WP_045055482.1

95. Cardiolipin hydrolase (periplasm, n-C18:0)
   Cardiolipin (tetraoctadecanoyl, n-C18:0) + H2O → H+ + 1,2-dioctadecanoyl-sn-glycerol 3-phosphate + Phosphatidylglycerol (dioctadecanoyl, n-C18:0)  (periplasm)

96. Phosphatidate phosphatase (periplasmic, n-C18:0)
   H2O + 1,2-dioctadecanoyl-sn-glycerol 3-phosphate → 1,2-Diacyl-sn-glycerol (dioctadecanoyl, n-C18:0) + Phosphate  (periplasm)

97. Phospholipase A1 (phosphatidate, n-C18:0) (periplasm), EC 3.1.1.32
   H2O + 1,2-dioctadecanoyl-sn-glycerol 3-phosphate → 2-octadecanoyl-sn-glycerol 3-phosphate + Octadecanoate (n-C18:0)  (periplasm)

98. Phospholipase A1 (phosphatidylglycerol, n-C18:0) (periplasm)
   H2O + Phosphatidylglycerol (dioctadecanoyl, n-C18:0) → 2-Acyl-sn-glycero-3-phosphoglycerol (n-C18:0) + H+ + Octadecanoate (n-C18:0)  (periplasm)

99. Cardiolipin synthase (periplasmic, n-C18:1)
   2 Phosphatidylglycerol (dioctadec-11-enoyl, n-C18:1) ⇌ Cardiolipin (tetraoctadec-11-enoyl, n-C18:1) + Glycerol  (periplasm)
   Genes: WP_045055482.1

100. Cardiolipin hydrolase (periplasm, n-C18:1)
   Cardiolipin (tetraoctadec-11-enoyl, n-C18:1) + H2O → H+ + 1,2-dioctadec-11-enoyl-sn-glycerol 3-phosphate + Phosphatidylglycerol (dioctadec-11-enoyl, n-C18:1)  (periplasm)

101. Phosphatidate phosphatase (periplasmic, n-C18:1)
   H2O + 1,2-dioctadec-11-enoyl-sn-glycerol 3-phosphate → 1,2-Diacyl-sn-glycerol (dioctadec-11-enoyl, n-C18:1) + Phosphate  (periplasm)

102. Phospholipase A1 (phosphatidate, n-C18:1) (periplasm)
   H2O + 1,2-dioctadec-11-enoyl-sn-glycerol 3-phosphate → 2-octadec-11-enoyl-sn-glycerol 3-phosphate + Octadecenoate (n-C18:1)  (periplasm)

103. Phospholipase A1 (phosphatidylglycerol, n-C18:1) (periplasm)
   H2O + Phosphatidylglycerol (dioctadec-11-enoyl, n-C18:1) → 2-Acyl-sn-glycero-3-phosphoglycerol (n-C18:1) + H+ + Octadecenoate (n-C18:1)  (periplasm)

104. Phosphatidylglycerol phosphate phosphatase (periplasm, n-C18:0), EC 3.1.3.27
   H2O + Phosphatidylglycerophosphate (dioctadecanoyl, n-C18:0) → Phosphatidylglycerol (dioctadecanoyl, n-C18:0) + Phosphate  (periplasm)

105. Phosphatidylglycerol phosphate phosphatase (periplasm, n-C18:1), EC 3.1.3.27
   H2O + Phosphatidylglycerophosphate (dioctadec-11-enoyl, n-C18:1) → Phosphatidylglycerol (dioctadec-11-enoyl, n-C18:1) + Phosphate  (periplasm)

106. Phospholipase A1 (phosphatidylethanolamine, n-C12:0) (periplasm)
   H2O + Phosphatidylethanolamine (didodecanoyl, n-C12:0) → 2-Acyl-sn-glycero-3-phosphoethanolamine (n-C12:0) + Dodecanoate (n-C12:0) + H+  (periplasm)

107. Phospholipase A1 (phosphatidylethanolamine, n-C14:0) (periplasm)
   H2O + Phosphatidylethanolamine (ditetradecanoyl, n-C14:0) → 2-Acyl-sn-glycero-3-phosphoethanolamine (n-C14:0) + H+ + Tetradecanoate (n-C14:0)  (periplasm)

108. Phospholipase A1 (phosphatidylethanolamine, n-C14:1) (periplasm)
   H2O + Phosphatidylethanolamine (ditetradec-7-enoyl, n-C14:1) → 2-Acyl-sn-glycero-3-phosphoethanolamine (n-C14:1) + H+ + Tetradecenoate (n-C14:1)  (periplasm)

109. Phospholipase A1 (phosphatidylethanolamine, n-C16:0) (periplasm), EC 3.1.1.32
   H2O + Phosphatidylethanolamine (dihexadecanoyl, n-C16:0) → 2-Acyl-sn-glycero-3-phosphoethanolamine (n-C16:0) + H+ + Hexadecanoate (n-C16:0)  (periplasm)

110. Phospholipase A1 (phosphatidylethanolamine, n-C16:1) (periplasm)
   H2O + Phosphatidylethanolamine (dihexadec-9enoyl, n-C16:1) → 2-Acyl-sn-glycero-3-phosphoethanolamine (n-C16:1) + H+ + Hexadecenoate (n-C16:1)  (periplasm)

111. Phospholipase A1 (phosphatidylethanolamine, n-C18:0) (periplasm), EC 3.1.1.32
   H2O + Phosphatidylethanolamine (dioctadecanoyl, n-C18:0) → 2-Acyl-sn-glycero-3-phosphoethanolamine (n-C18:0) + H+ + Octadecanoate (n-C18:0)  (periplasm)

112. Phospholipase A1 (phosphatidylethanolamine, n-C18:1) (periplasm)
   H2O + Phosphatidylethanolamine (dioctadec-11-enoyl, n-C18:1) → 2-Acyl-sn-glycero-3-phosphoethanolamine (n-C18:1) + H+ + Octadecenoate (n-C18:1)  (periplasm)